Coenzyme A biosynthesis in Streptomyces abyssalis

Class: Cofactor biosynthesis. Proteins placed by automatic annotation (unreviewed entries).

Sub-pathway: CoA from (R)-pantothenate
Step 1 of 5: pantothenate kinase (EC 2.7.1.33). Genes: coaA (AN215_21940, A0A1E7JFP0), coaX (AN215_14390, A0A1E7JQP1)
  (R)-pantothenate + ATP = (R)-4'-phosphopantothenate + ADP + H(+) [RHEA:16373]
Step 3 of 5: phosphopantothenoylcysteine decarboxylase (EC 4.1.1.36); phosphopantothenate--cysteine ligase (CTP) (EC 6.3.2.5). Genes: coaBC (AN215_01490, A0A1E7JU85)
  N-[(R)-4-phosphopantothenoyl]-L-cysteine + H(+) = (R)-4'-phosphopantetheine + CO2 [RHEA:16793]
  (R)-4'-phosphopantothenate + L-cysteine + CTP = N-[(R)-4-phosphopantothenoyl]-L-cysteine + CMP + diphosphate + H(+) [RHEA:19397]
Step 4 of 5: pantetheine-phosphate adenylyltransferase (EC 2.7.7.3). Genes: coaD (AN215_26065, A0A1E7JHC4)
  (R)-4'-phosphopantetheine + ATP + H(+) = 3'-dephospho-CoA + diphosphate [RHEA:19801]
Step 5 of 5: dephospho-CoA kinase (EC 2.7.1.24). Genes: coaE (AN215_20115, A0A1E7JL63)
  3'-dephospho-CoA + ATP = ADP + CoA + H(+) [RHEA:18245]
